TCA cycle III (animals) in Cladosiphon okamuranus
Subsystem of cokagem C.okamuranus carotenoid curated, a genome-scale metabolic model of Cladosiphon okamuranus. It holds 10 reactions and 44 genes.

1. 2-oxoglutarate decarboxylase (2OXOGLUTDECARB-RXN)
   2-oxoglutarate + a [2-oxoglutarate dehydrogenase E2 protein] N6-lipoyl-L-lysine + H+ → a [2-oxoglutarate dehydrogenase E2 protein] N6-S-succinyldihydrolipoyl-L-lysine + CO2  (cytosol)
   Genes: (g14372.t1) or (g9024.t1) or (g18132.t1)

2. dihydrolipoyltranssuccinylase (RXN0-1147)
   a [2-oxoglutarate dehydrogenase E2 protein] N6-dihydrolipoyl-L-lysine + succinyl-CoA ⇌ CoA + a [2-oxoglutarate dehydrogenase E2 protein] N6-S-succinyldihydrolipoyl-L-lysine  (cytosol)
   Genes: (g14372.t1) or (g9024.t1) or (g11064.t1) or (g17481.t1) or (g13007.t1)

3. fumarase C (FUMHYDR-RXN)
   (S)-malate ⇌ fumarate + H2O  (cytosol)
   Genes: (g3749.t1) or (g15112.t1)

4. malate dehydrogenase (MALATE-DEH-RXN)
   NAD+ + (S)-malate ⇌ NADH + oxaloacetate + H+  (cytosol)
   Genes: (g12706.t1) or (g14471.t1) or (g9621.t1) or (g15514.t1) or (g16860.t1) or (g17236.t1)

5. citrate synthase (CITSYN-RXN)
   acetyl-CoA + H2O + oxaloacetate → citrate + CoA + H+  (cytosol)
   Genes: g16222.t1

6. aconitate hydratase (ACONITATEDEHYDR-RXN)
   citrate ⇌ cis-aconitate + H2O  (cytosol)
   Genes: (g7787.t1) or (g9421.t1)

7. cis-aconitate hydratase (ACONITATEHYDR-RXN)
   H2O + cis-aconitate ⇌ D-threo-isocitrate  (cytosol)
   Genes: (g7787.t1) or (g9421.t1)

8. succinyl-CoA synthetase (SUCCCOASYN-RXN)
   CoA + ATP + succinate ⇌ succinyl-CoA + phosphate + ADP  (cytosol)
   Genes: g8955.t1

9. succinate-CoA ligase (SUCCINATE--COA-LIGASE-GDP-FORMING-RXN)
   succinate + CoA + GTP ⇌ GDP + succinyl-CoA + phosphate  (cytosol)
   Genes: g8955.t1

10. succinate:quinone oxidoreductase (SUCCINATE-DEHYDROGENASE-UBIQUINONE-RXN)
   succinate + a ubiquinone → an ubiquinol + fumarate  (cytosol)
   Genes: (g11063.t1) or (g3924.t1) or (g10905.t1) or (g15081.t1) or (g13729.t1) or (g17302.t1) or (g7468.t1) or (g5727.t1) or (g10177.t1) or (g9512.t3) or (g9512.t2) or (g10164.t1) or (g7537.t1) or (g11912.t1) or (g6566.t1) or (g9512.t1) or (g4710.t1) or (g7296.t1) or (g13730.t1) or (g10364.t2) or (g10364.t1) or (g7537.t2) or (g10165.t1) or (g4710.t2) or (g8977.t1) or (g3925.t1)

Genes: g14372.t1, g9024.t1, g18132.t1, g7787.t1, g9421.t1, g16222.t1, g3749.t1, g15112.t1, g12706.t1, g14471.t1, g9621.t1, g15514.t1, g16860.t1, g17236.t1, g11064.t1, g17481.t1, g13007.t1, g8955.t1, g11063.t1, g3924.t1, g10905.t1, g15081.t1, g13729.t1, g17302.t1, g7468.t1, g5727.t1, g10177.t1, g9512.t3, g9512.t2, g10164.t1, g7537.t1, g11912.t1, g6566.t1, g9512.t1, g4710.t1, g7296.t1, g13730.t1, g10364.t2, g10364.t1, g7537.t2, g10165.t1, g4710.t2, g8977.t1, g3925.t1